A KEGG organism pathway
Organism: Pochonia chlamydosporia (Eukaryotes > Fungi > Ascomycetes > Sordariomycetes)
Derived from the reference map by orthology, which does not show that the pathway is active here.

Reaction sequence 1
(1) L-Glutamate => 4-Aminobutanoate. L-Glutamate <=> 4-Aminobutanoate + CO2 (R00261, EC 4.1.1.15). Catalysed by glutamate decarboxylase: VFPPC_13205, VFPPC_08022, VFPPC_04822.
(2) 4-Aminobutanoate <=> Succinate semialdehyde. 4-Aminobutanoate + 2-Oxoglutarate <=> Succinate semialdehyde + L-Glutamate (R01648, EC 2.6.1.19). Catalysed by 4-aminobutyrate aminotransferase / (S)-3-amino-2-methylpropionate transaminase: VFPPC_13618, VFPPC_06538.
(3) Succinate semialdehyde => Succinate. Succinate semialdehyde + NAD+ + H2O <=> Succinate + NADH + H+ (R00713, EC 1.2.1.16). Catalysed by succinate-semialdehyde dehydrogenase / glutarate-semialdehyde dehydrogenase: VFPPC_06537, VFPPC_08427, VFPPC_01759. Alternatively: Succinate semialdehyde + NADP+ + H2O <=> Succinate + NADPH + H+ (R00714, EC 1.2.1.16, 1.2.1.79). Catalysed by succinate-semialdehyde dehydrogenase / glutarate-semialdehyde dehydrogenase: VFPPC_06537, VFPPC_08427, VFPPC_01759.

Reaction sequence 2 (genes listed for only part of it)
(1) Acetyl-CoA <=> Acetoacetyl-CoA. 2 Acetyl-CoA <=> CoA + Acetoacetyl-CoA (R00238, EC 2.3.1.9). Catalysed by acetyl-CoA C-acetyltransferase: VFPPC_05244, VFPPC_06218, VFPPC_09682, VFPPC_11635.
(2) Acetoacetyl-CoA + Acetyl-CoA => (S)-3-Hydroxy-3-methylglutaryl-CoA. (S)-3-Hydroxy-3-methylglutaryl-CoA + CoA <=> Acetyl-CoA + H2O + Acetoacetyl-CoA (R01978, EC 2.3.3.10). Catalysed by hydroxymethylglutaryl-CoA synthase: VFPPC_15418, VFPPC_03631.
(3) (S)-3-Hydroxy-3-methylglutaryl-CoA => Acetoacetate + Acetyl-CoA. (S)-3-Hydroxy-3-methylglutaryl-CoA <=> Acetyl-CoA + Acetoacetate (R01360, EC 4.1.3.4). Catalysed by hydroxymethylglutaryl-CoA lyase: VFPPC_11053, VFPPC_01855.
(4) Acetoacetate <=> (R)-3-Hydroxybutanoate. Reaction R01361. No gene is listed for this step.
(5) From the product of step 3: Acetoacetate => Acetone. Reaction R01366. No gene is listed for this step.

Further reactions
- Acetoacetate <=> Acetoacetyl-CoA. Succinyl-CoA + Acetoacetate <=> Succinate + Acetoacetyl-CoA (R00410, EC 2.8.3.5). Catalysed by 3-oxoacid CoA-transferase: VFPPC_08137, VFPPC_04183.
- Acetoacetate => Acetoacetyl-CoA. ATP + Acetoacetate + CoA <=> AMP + Diphosphate + Acetoacetyl-CoA (R01357, EC 6.2.1.16). Catalysed by acetoacetyl-CoA synthetase: VFPPC_13944, VFPPC_14374, VFPPC_16377.
- Propan-2-ol <=> Acetone. Propan-2-ol + NAD+ <=> Acetone + NADH + H+ (R10703, EC 1.1.1.-). Catalysed by alcohol dehydrogenase: VFPPC_00685.
- Pyruvate => (S)-2-Acetolactate. (S)-2-Acetolactate + CO2 <=> 2 Pyruvate (R00226, EC 2.2.1.6). Catalysed by acetolactate synthase I/II/III large subunit: VFPPC_05426, VFPPC_09944; acetolactate synthase I/III small subunit: VFPPC_12894.
- Crotonoyl-CoA <=> (S)-3-Hydroxybutanoyl-CoA. (S)-3-Hydroxybutanoyl-CoA <=> Crotonoyl-CoA + H2O (R03026, EC 4.2.1.17). Catalysed by enoyl-CoA hydratase: VFPPC_02740.
- (S)-3-Hydroxybutanoyl-CoA <=> Acetoacetyl-CoA. (S)-3-Hydroxybutanoyl-CoA + NADP+ <=> Acetoacetyl-CoA + NADPH + H+ (R01976, EC 1.1.1.157). Catalysed by 3-hydroxybutyryl-CoA dehydrogenase: VFPPC_05809.
- 2-Oxoglutarate => 2-Hydroxyglutarate. 2-Hydroxyglutarate + FAD <=> 2-Oxoglutarate + FADH2 (R03534, EC 1.1.99.2). Catalysed by 2-hydroxyglutarate dehydrogenase: VFPPC_09117.

Compounds on the reference map, across all species
Pyruvate; Acetyl-CoA; L-Glutamate; 2-Oxoglutarate; Succinate; Succinyl-CoA; Fumarate; Methanol; Butanoyl-CoA; Acetoacetate; Acetone; Succinate semialdehyde; Butanoic acid; Acetoacetyl-CoA; 4-Aminobutanoate; (S)-3-Hydroxy-3-methylglutaryl-CoA; (R)-Malate; Diacetyl; (R)-Acetoin; Crotonoyl-CoA; 4-Hydroxybutanoic acid; (R)-3-Hydroxybutanoate; (S)-3-Hydroxybutanoyl-CoA; Maleic acid; Butanal; (S)-Acetoin; Propan-2-ol; Vinylacetyl-CoA; Glutaconyl-1-CoA; Butanoylphosphate; 2-Hydroxyglutarate; (R,R)-Butane-2,3-diol; (S,S)-Butane-2,3-diol; 2-Hydroxyglutaryl-CoA; (R)-3-Hydroxybutanoyl-CoA; (R)-3-((R)-3-Hydroxybutanoyloxy)butanoate; (S)-2-Acetolactate; 1-Butanol; Poly-beta-hydroxybutyrate; 3-Butynoate; 3-Butyn-1-al; 3-Butyn-1-ol; 4-Hydroxybutyryl-CoA; Methyl acetate; meso-2,3-Butanediol; Propane; Butane

Name of this pathway: Butanoate metabolism - Pochonia chlamydosporia
KEGG pathway pchm00650
Class: Metabolism > Carbohydrate metabolism

Modules complete in this genome
- GABA (gamma-Aminobutyrate) shunt (M00027)

Related pathways
- Glycolysis / Gluconeogenesis; Citrate cycle (TCA cycle); Alanine, aspartate and glutamate metabolism; Arginine and proline metabolism; Pyruvate metabolism; Vitamin B6 metabolism
